# OSTN
Organism: Sus scrofa

Receptors in cell-cell communication lists:
NPR3: listed by ConnectomeDB2025; inferred from the human pair; PMID 17951249
PTPRU: listed by ConnectomeDB2025; inferred from the human pair; PMID 36178190